Organism: Solanum tuberosum
Source: MapMan bin assignment (Mercator4 v7, UniTato)

Genes assigned to this bin (2):
- Soltu.DM.07G027790
- Soltu.DM.11G011280

MapMan bin: Protein homeostasis > ubiquitin-proteasome system > ubiquitin-fold protein conjugation > CULLIN-based E3 ubiquitin ligase activities > CUL3-based E3 ubiquitin ligase complexes > BTB/POZ substrate adaptor component activities > substrate adaptor *(AHT)
Identifier: 19.2.2.12.4.2.7
Parent bin: Protein homeostasis > ubiquitin-proteasome system > ubiquitin-fold protein conjugation > CULLIN-based E3 ubiquitin ligase activities > CUL3-based E3 ubiquitin ligase complexes > BTB/POZ substrate adaptor component activities
